Glycine biosynthesis in Micromonospora phaseoli

Class: Amino-acid biosynthesis. Proteins placed by automatic annotation (unreviewed entries).

Sub-pathway: glycine from L-serine
Step 1 of 1: glycine hydroxymethyltransferase (EC 2.1.2.1). Genes: glyA (SAMN05443287_103138, A0A1H6WDV1), glyA (SAMN05443287_104415, A0A1H6Z3Z8)
  (6R)-5,10-methylene-5,6,7,8-tetrahydrofolate + glycine + H2O = (6S)-5,6,7,8-tetrahydrofolate + L-serine [RHEA:15481]
